Klebsiella pneumoniae K66-45

Carbohydrate-active enzymes of this genome, by CAZy family (locus or protein name [GenBank protein]).
Taxonomy ID: 573
Lineage: cellular organisms; Bacteria; Pseudomonadati; Pseudomonadota; Gammaproteobacteria; Enterobacterales; Enterobacteriaceae; Klebsiella; complex; Klebsiella pneumoniae
Glycoside Hydrolases (GH) in 70 proteins; GlycosylTransferases (GT) in 42 proteins; Polysaccharide Lyases (PL) in 1 proteins; Carbohydrate Esterases (CE) in 5 proteins; Carbohydrate-Binding Modules (CBM) in 13 proteins

GH1
  B5G58_03685 [ARM21098.1]
  B5G58_07325 [ARM21759.1]
  B5G58_13505 [ARM22904.1]
  B5G58_01275 [ARM20658.1]
  B5G58_02350 [ARM20852.1]
  B5G58_01185 [ARM20641.1]
  B5G58_00325 [ARM20475.1]
  B5G58_26835 [ARM25337.1]
GH2
  B5G58_09285 (LacZ) [ARM22125.1]
GH3
  B5G58_03725 [ARM21105.1]
  B5G58_11945 [ARM22618.1]
GH4
  B5G58_10800 [ARM22407.1]
  B5G58_22475 [ARM24523.1]
  B5G58_20275 [ARM24131.1]
  B5G58_08845 [ARM22042.1]
  B5G58_22850 [ARM24593.1]
  B5G58_11265 [ARM22491.1]
  B5G58_19560 [ARM25525.1]
GH5+CBM35
  B5G58_01180 [ARM20640.1]
GH8
  B5G58_23530 [ARM24714.1]
  B5G58_23570 [ARM25556.1]
GH13
  B5G58_04850 [ARM21309.1]
  B5G58_19550 [ARM23998.1]
  B5G58_23265 [ARM24670.1]
  B5G58_08000 [ARM21883.1]
GH18
  B5G58_11480 [ARM22530.1]
GH23
  B5G58_05505 (EmtA) [ARM21427.1]
  B5G58_02050 [ARM20795.1]
  B5G58_26495 [ARM25272.1]
  B5G58_20600 [ARM24191.1]
  B5G58_10495 [ARM22348.1]
  B5G58_18475 [ARM25516.1]
GH23+CBM50+CBM50
  B5G58_17220 [ARM23581.1]
GH24
  B5G58_10590 [ARM22366.1]
  B5G58_15680 [ARM23295.1]
  B5G58_13210 [ARM22847.1]
GH31
  B5G58_13475 [ARM22899.1]
  B5G58_22840 [ARM24591.1]
GH32
  B5G58_00265 [ARM25360.1]
  B5G58_15320 [ARM23231.1]
GH33
  B5G58_09170 [ARM22104.1]
GH36
  B5G58_21885 [ARM24415.1]
GH37
  B5G58_23635 (TreF) [ARM24733.1]
  B5G58_05515 (TreA) [ARM21429.1]
GH39
  B5G58_04000 [ARM21154.1]
GH42
  B5G58_16120 [ARM23375.1]
GH43
  B5G58_17805 [ARM23682.1]
GH43+CBM91
  B5G58_19185 [ARM23932.1]
  B5G58_26065 [ARM25193.1]
GH53
  B5G58_16125 [ARM23376.1]
GH77
  B5G58_24065 [ARM24815.1]
GH78
  B5G58_08075 [ARM21898.1]
  B5G58_07720 [ARM21833.1]
GH102
  B5G58_00690 [ARM20545.1]
GH103
  B5G58_01360 [ARM20675.1]
GH105
  B5G58_05015 [ARM21337.1]
GH186
  B5G58_12160 (MdoG) [ARM22659.1]
  B5G58_07415 (MdoD) [ARM21777.1]
GHnc
  B5G58_23275 [ARM24671.1]
  B5G58_28505 [ARM25824.1]
  B5G58_29835 [ARM26052.1]
  B5G58_26245 [ARM25225.1]
  B5G58_04405 [ARM21232.1]
  B5G58_31040 [ARM26287.1]
  B5G58_11990 [ARM25455.1]
GT2
  B5G58_23750 [ARM24754.1]
  B5G58_23060 [ARM24631.1]
  B5G58_20220 [ARM24123.1]
  B5G58_23135 [ARM24644.1]
  B5G58_04085 [ARM21170.1]
  B5G58_04095 [ARM21172.1]
  B5G58_23070 [ARM24633.1]
  B5G58_23560 (BcsA) [ARM24720.1]
  B5G58_23510 [ARM24711.1]
  B5G58_12155 [ARM22658.1]
GT4
  B5G58_04010 [ARM21156.1]
  B5G58_04090 [ARM21171.1]
  B5G58_03995 [ARM21153.1]
  B5G58_04020 [ARM21158.1]
  B5G58_23075 [ARM24634.1]
  B5G58_23080 [ARM24635.1]
GT5
  B5G58_24010 [ARM24804.1]
GT9
  B5G58_23085 [ARM24636.1]
  B5G58_23115 [ARM24640.1]
  B5G58_11590 [ARM22552.1]
  B5G58_23095 (fragment) [ARM25551.1]
  B5G58_23110 [ARM24639.1]
GT19
  B5G58_17375 [ARM23602.1]
GT20
  B5G58_05000 [ARM21334.1]
GT26
  B5G58_21395 [ARM24328.1]
GT28
  B5G58_17905 [ARM23702.1]
GT30
  B5G58_23065 [ARM24632.1]
GT35
  B5G58_24060 [ARM24814.1]
  B5G58_24015 [ARM24805.1]
GT51
  B5G58_24160 [ARM24832.1]
  B5G58_25035 [ARM24996.1]
  B5G58_17535 [ARM23632.1]
  B5G58_02225 [ARM20827.1]
GT56
  B5G58_21405 [ARM24330.1]
GT73
  B5G58_23105 [ARM24638.1]
GT83
  B5G58_23765 [ARM24757.1]
GT111+GT8
  B5G58_04075 [ARM21168.1]
GT119
  B5G58_17910 [ARM23703.1]
  B5G58_14450 [ARM23067.1]
GT120
  B5G58_21400 [ARM24329.1]
GT121
  B5G58_23100 [ARM25552.1]
PL22
  B5G58_00240 [ARM20459.1]
CE4
  B5G58_08290 [ARM21939.1]
CE4+GH153
  B5G58_20215 (PgaB) [ARM25529.1]
CE8
  B5G58_13825 [ARM22966.1]
CE9
  B5G58_14280 [ARM23043.1]
CE11
  B5G58_17875 [ARM23696.1]
CBM34+GH13
  B5G58_16565 [ARM23462.1]
CBM41+CBM48+GH13
  B5G58_17555 [ARM23634.1]
CBM48+GH13
  B5G58_23995 [ARM24801.1]
  B5G58_24000 [ARM24802.1]
CBM50
  B5G58_26910 [ARM25352.1]
  B5G58_08625 [ARM22004.1]
  B5G58_05105 [ARM21355.1]
  B5G58_01005 (NlpD) [ARM20606.1]